Aromatic amino acid biosynthesis in Candidatus Thioglobus autotrophicus

Genome GCF_001293165.1 (Gammaproteobacteria); 17 of 23 orthologous groups present.

- AroG1, 3-deoxy-D-arabino-heptulosonate 7-phosphate (DAHP) synthase (COG0722; EC 2.5.1.54): SP60_RS01525 (WP_053950962.1, 351 aa)
  D-erythrose 4-phosphate + phosphoenolpyruvate + H2O = 7-phospho-2-dehydro-3-deoxy-D-arabino-heptonate + phosphate
- AroB, 3-dehydroquinate synthetase (COG0337; EC 4.2.3.4): SP60_RS01280 (WP_053950920.1, 358 aa)
  7-phospho-2-dehydro-3-deoxy-D-arabino-heptonate = 3-dehydroquinate + phosphate
- AroQ, 3-dehydroquinate dehydratase (COG0757; EC 4.2.1.10): SP60_RS03860 (WP_053951372.1, 147 aa)
  3-dehydroquinate = 3-dehydroshikimate + H2O
- AroE, Shikimate 5-dehydrogenase (COG0169; EC 1.1.1.25): SP60_RS00565 (WP_053950793.1, 267 aa)
  shikimate + NADP(+) = 3-dehydroshikimate + NADPH + H(+)
- AroK, Shikimate kinase (COG0703; EC 2.7.1.71): SP60_RS07630 (WP_053952060.1, 173 aa)
  shikimate + ATP = 3-phosphoshikimate + ADP + H(+)
- AroA, 5-enolpyruvylshikimate-3-phosphate synthase (COG0128; EC 2.5.1.19): SP60_RS07295 (WP_053951997.1, 433 aa)
  3-phosphoshikimate + phosphoenolpyruvate = 5-O-(1-carboxyvinyl)-3-phosphoshikimate + phosphate
- AroC, Chorismate synthase (COG0082; EC 4.2.3.5): SP60_RS00650 (WP_053950806.1, 366 aa)
  5-O-(1-carboxyvinyl)-3-phosphoshikimate = chorismate + phosphate
- PheA, Chorismate mutase (COG1605; EC 5.4.99.5): SP60_RS07280 (WP_053951994.1, 359 aa)
  chorismate = prephenate
- PheA2, Prephenate dehydratase (COG0077; EC 4.2.1.51): SP60_RS07280 (WP_053951994.1, 359 aa)
  prephenate + H(+) = 3-phenylpyruvate + CO2 + H2O
- TyrA, Prephenate dehydrogenase (COG0287; EC 1.3.1.12): SP60_RS07290 (WP_053951996.1, 284 aa)
  prephenate + NAD(+) = 3-(4-hydroxyphenyl)pyruvate + CO2 + NADH
- TrpE, Anthranilate/para-aminobenzoate synthases component I (COG0147): SP60_RS00010 (WP_053950689.1, 432 aa), SP60_RS06055 (WP_053951767.1, 484 aa)
- PabA, Anthranilate/para-aminobenzoate synthase component II (glutamine amidotransferase) (COG0512): SP60_RS02975 (WP_053951216.1, 195 aa)
- TrpD, Anthranilate phosphoribosyltransferase glycosyltransferase domain (COG0547; EC 2.4.2.18): SP60_RS04765 (WP_053951534.1, 339 aa), SP60_RS06985 (WP_053951942.1, 356 aa)
  N-(5-phospho-beta-D-ribosyl)anthranilate + diphosphate = 5-phospho-alpha-D-ribose 1-diphosphate + anthranilate
- TrpF, Phosphoribosylanthranilate isomerase (COG0135; EC 5.3.1.24): SP60_RS03700 (WP_053951341.1, 202 aa)
  N-(5-phospho-beta-D-ribosyl)anthranilate = 1-(2-carboxyphenylamino)-1-deoxy-D-ribulose 5-phosphate
- TrpC, Indole-3-glycerol phosphate synthase (COG0134; EC 4.1.1.48): SP60_RS01635 (WP_053950983.1, 265 aa)
  1-(2-carboxyphenylamino)-1-deoxy-D-ribulose 5-phosphate + H(+) = (1S,2R)-1-C-(indol-3-yl)glycerol 3-phosphate + CO2 + H2O
- TrpA, Tryptophan synthase alpha chain (COG0159; EC 4.2.1.20): SP60_RS03655 (WP_053951333.1, 274 aa)
  (1S,2R)-1-C-(indol-3-yl)glycerol 3-phosphate + L-serine = D-glyceraldehyde 3-phosphate + L-tryptophan + H2O
- TrpB, Tryptophan synthase beta chain (COG0133; EC 4.2.1.20): SP60_RS01670 (WP_053950989.1, 405 aa), SP60_RS03695 (WP_053951340.1, 401 aa), SP60_RS04925 (WP_053951564.1, 399 aa)
  (1S,2R)-1-C-(indol-3-yl)glycerol 3-phosphate + L-serine = D-glyceraldehyde 3-phosphate + L-tryptophan + H2O
Not found in this genome: AroGA (COG2876), AroG2 (COG3200), AroD (COG0710), AroK2 (COG1685), AroH (COG4401), TrpB2 (COG1350)
